Organism: Cellulosimicrobium funkei. Proteins placed by automatic annotation (unreviewed entries).

Sub-pathway: (R)-pantoate from 3-methyl-2-oxobutanoate
Step 1 of 2: 3-methyl-2-oxobutanoate hydroxymethyltransferase (EC 2.1.2.11). Genes: panB (FB00_16570, A0A0H2KP80), panB (E1O70_12220, A0A4Y8R2Q2)
  (6R)-5,10-methylene-5,6,7,8-tetrahydrofolate + 3-methyl-2-oxobutanoate + H2O = 2-dehydropantoate + (6S)-5,6,7,8-tetrahydrofolate [RHEA:11824]
Step 2 of 2: 2-dehydropantoate 2-reductase (EC 1.1.1.169). Genes: FB00_05190 (A0A0H2L683), E1O70_06585 (A0A4Y8R5L4)
  (R)-pantoate + NADP(+) = 2-dehydropantoate + NADPH + H(+) [RHEA:16233]

Sub-pathway: beta-alanine from L-aspartate
Step 1 of 1: aspartate 1-decarboxylase (EC 4.1.1.11). Genes: panD (FB00_16350, A0A0H2KKF9), panD (E1O70_15160, A0A4Y8R0R5)
  L-aspartate + H(+) = beta-alanine + CO2 [RHEA:19497]

Sub-pathway: (R)-pantothenate from (R)-pantoate and beta-alanine
Step 1 of 1: pantoate--beta-alanine ligase (AMP-forming) (EC 6.3.2.1). Genes: panC (FB00_16355, A0A0H2KPC7), panC (E1O70_15155, A0A4Y8R0A5)
  (R)-pantoate + beta-alanine + ATP = (R)-pantothenate + AMP + diphosphate + H(+) [RHEA:10912]

Pathway: (R)-pantothenate biosynthesis (cofactor biosynthesis) in Cellulosimicrobium funkei.
